Peptidoglycan recycling in Pseudidiomarina gelatinasegens

Class: Cell wall biogenesis. Proteins placed by automatic annotation (unreviewed entries).

Member: anhydro-N-acetylmuramic acid kinase (EC 2.7.1.170). Genes: anmK (EGC76_10055, A0A443YY61)
  1,6-anhydro-N-acetyl-beta-muramate + ATP + H2O = N-acetyl-D-muramate 6-phosphate + ADP + H(+) [RHEA:24952]
Member: UDP-N-acetylmuramate L-alanyl-gamma-D-glutamyl-meso-2,6-diaminoheptanedioate ligase (EC 6.3.2.45). Genes: mpl (EGC76_09945, A0A443YY40)
  UDP-N-acetyl-alpha-D-muramate + L-alanyl-gamma-D-glutamyl-meso-2,6-diaminopimelate + ATP = UDP-N-acetyl-alpha-D-muramoyl-L-alanyl-gamma-D-glutamyl-meso-2,6-diaminopimelate + ADP + phosphate + H(+) [RHEA:29563]
Other members. Genes: nagZ (EGC76_11145, A0A443YXP5)
